NADH dehydrogenase in Thermovibrio ammonificans HB-1

Genome GCF_000185805.1 (Aquificota); 14 of 15 orthologous groups present.

- NuoB, NADH:ubiquinone oxidoreductase 20 kD subunit (chain B) or related Fe-S oxidoreductase (COG0377; EC 7.1.1.2): THEAM_RS03720 (WP_013537485.1, 157 aa), THEAM_RS07555 (WP_013538244.1, 156 aa)
  a ubiquinone + NADH + 5 H(+)(in) = a ubiquinol + NAD(+) + 4 H(+)(out)
- NuoD, NADH:ubiquinone oxidoreductase 49 kD subunit (chain D) (COG0649; EC 7.1.1.2): THEAM_RS03730 (WP_013537487.1, 394 aa), THEAM_RS07545 (WP_013538242.1, 389 aa)
  a ubiquinone + NADH + 5 H(+)(in) = a ubiquinol + NAD(+) + 4 H(+)(out)
- NuoK, NADH:ubiquinone oxidoreductase subunit 11 or 4L (chain K) (COG0713; EC 7.1.1.2): THEAM_RS03770 (WP_013537495.1, 99 aa), THEAM_RS07525 (WP_013538238.1, 102 aa)
  a ubiquinone + NADH + 5 H(+)(in) = a ubiquinol + NAD(+) + 4 H(+)(out)
- NuoA, NADH:ubiquinone oxidoreductase subunit 3 (chain A) (COG0838; EC 7.1.1.2): THEAM_RS03715 (WP_013537484.1, 121 aa), THEAM_RS07560 (WP_013538245.1, 111 aa)
  a ubiquinone + NADH + 5 H(+)(in) = a ubiquinol + NAD(+) + 4 H(+)(out)
- NuoJ, NADH:ubiquinone oxidoreductase subunit 6 (chain J) (COG0839; EC 7.1.1.2): THEAM_RS03765 (WP_013537494.1, 159 aa), THEAM_RS07530 (WP_013538239.1, 160 aa)
  a ubiquinone + NADH + 5 H(+)(in) = a ubiquinol + NAD(+) + 4 H(+)(out)
- NuoC, NADH:ubiquinone oxidoreductase 27 kD subunit (chain C) (COG0852; EC 7.1.1.2): THEAM_RS02465 (WP_013537237.1, 114 aa), THEAM_RS03725 (WP_013537486.1, 161 aa), THEAM_RS07550 (WP_013538243.1, 155 aa)
  a ubiquinone + NADH + 5 H(+)(in) = a ubiquinol + NAD(+) + 4 H(+)(out)
- NuoH, NADH:ubiquinone oxidoreductase subunit 1 (chain H) (COG1005; EC 7.1.1.2): THEAM_RS03755 (WP_013537492.1, 319 aa), THEAM_RS07540 (WP_013538241.1, 314 aa)
  a ubiquinone + NADH + 5 H(+)(in) = a ubiquinol + NAD(+) + 4 H(+)(out)
- NuoN, NADH:ubiquinone oxidoreductase subunit 2 (chain N) (COG1007; EC 7.1.1.2): THEAM_RS03785 (WP_013537498.1, 482 aa), THEAM_RS07510 (WP_013538235.1, 471 aa)
  a ubiquinone + NADH + 5 H(+)(in) = a ubiquinol + NAD(+) + 4 H(+)(out)
- NuoM, NADH:ubiquinone oxidoreductase subunit 4 (chain M) (COG1008; EC 7.1.1.2): THEAM_RS03780 (WP_013537497.1, 482 aa), THEAM_RS07515 (WP_013538236.1, 483 aa)
  a ubiquinone + NADH + 5 H(+)(in) = a ubiquinol + NAD(+) + 4 H(+)(out)
- NuoL, Membrane H+-translocase/NADH:ubiquinone oxidoreductase subunit 5 (chain L)/Multisubunit Na+/H+ antiporter, MnhA subunit (COG1009; EC 7.1.1.2): THEAM_RS02480 (WP_013537240.1, 619 aa), THEAM_RS03775 (WP_013537496.1, 621 aa), THEAM_RS07520 (WP_013538237.1, 609 aa)
  a ubiquinone + NADH + 5 H(+)(in) = a ubiquinol + NAD(+) + 4 H(+)(out)
- NuoG, NADH dehydrogenase/NADH:ubiquinone oxidoreductase 75 kD subunit (chain G) (COG1034; EC 7.1.1.2): THEAM_RS09435 (WP_013537490.1, 728 aa)
  a ubiquinone + NADH + 5 H(+)(in) = a ubiquinol + NAD(+) + 4 H(+)(out)
- NuoI, Formate hydrogenlyase subunit 6/NADH:ubiquinone oxidoreductase 23 kD subunit (chain I) (COG1143; EC 7.1.1.2): THEAM_RS00440 (WP_013536847.1, 58 aa), THEAM_RS02195 (WP_013537183.1, 224 aa), THEAM_RS02450 (WP_232203434.1, 133 aa), THEAM_RS03760 (WP_013537493.1, 152 aa), THEAM_RS07120 (WP_013538159.1, 75 aa), THEAM_RS07535 (WP_013538240.1, 192 aa)
  a ubiquinone + NADH + 5 H(+)(in) = a ubiquinol + NAD(+) + 4 H(+)(out)
- NuoF, NADH:ubiquinone oxidoreductase, NADH-binding 51 kD subunit (chain F) (COG1894; EC 7.1.1.2): THEAM_RS03740 (WP_013537489.1, 421 aa)
  a ubiquinone + NADH + 5 H(+)(in) = a ubiquinol + NAD(+) + 4 H(+)(out)
- NuoE, NADH:ubiquinone oxidoreductase 24 kD subunit (chain E) (COG1905; EC 7.1.1.2): THEAM_RS03735 (WP_013537488.1, 160 aa)
  a ubiquinone + NADH + 5 H(+)(in) = a ubiquinol + NAD(+) + 4 H(+)(out)
Not found in this genome: NDUFA12 (COG3761)
